MapMan bin: Protein biosynthesis > organelle machinery > translation initiation
Species: Aegilops tauschii
Database: MapMan bin assignment (PLAZA 5.0)
Identifier: 17.7.3
Parent bin: Protein biosynthesis > organelle machinery
Child terms with annotated genes: Protein biosynthesis > organelle machinery > translation initiation > initiation factor (IF-1) (3); Protein biosynthesis > organelle machinery > translation initiation > initiation factor (IF-2) (2); Protein biosynthesis > organelle machinery > translation initiation > initiation factor (IF-3) (3)

Protein biosynthesis > organelle machinery > translation initiation > initiation factor (IF-1) (3):
- AET0Gv20042000
- AET2Gv20462700
- AET0Gv20047100

Protein biosynthesis > organelle machinery > translation initiation > initiation factor (IF-2) (2):
AET7Gv20722300, AET1Gv20800300

Protein biosynthesis > organelle machinery > translation initiation > initiation factor (IF-3) (3):
- AET5Gv21048300
- AET6Gv20006300
- AET6Gv20876200
